Methane metabolism in Sutterella megalosphaeroides
Subsystem of 2259134.3 (emmamglass/Bacterial_Pathogens_GENRE_Database), a genome-scale metabolic model of Sutterella megalosphaeroides. It holds 7 reactions and 12 genes.
The model file names no subsystems; reactions are grouped by the subsystem or pathway that their identifiers have in BiGG, VMH, KEGG or MetaCyc, so a group may be only a fragment of its pathway.
Identifiers like adg:Adeg_0334 are KEGG genes, often of other species, which seem to stand in for this genome's matching genes.

1. Formate dehydrogenase (NADP+), EC 1.17.1.10, 1.2.1.43
   Formate + NADP -> NADPH + CO2  (cytosol)
   Genes: adg:Adeg_0334 or mca:MCA0770 or sutt:SUTMEG_16550 or dax:FDQ92_14660

2. carbon-monoxide,water:ferredoxin oxidoreductase, EC 1.2.7.4
   CO2 + 3 H+ + Reducedferredoxin <-> CO + H2O + Oxidizedferredoxin  (cytosol)
   Genes: dca:Desca_0852 or dsy:DSY2629 or mmx:MmarC6_1172

3. Coenzyme B:coenzyme M:methanophenazine oxidoreductase, EC 1.8.98.1
   CoM-S-S-CoB + Dihydromethanophenazine <-> HTP + Methanophenazine + CoM  (cytosol)
   Genes: chk:D4L85_08130

4. Hydrogen:Coenzyme F420 Oxidoreductase, EC 1.12.98.1
   Coenzyme F420 + H+ + H2 <-> Reduced coenzyme F420  (cytosol)
   Genes: rci:RCIA172

5. Fructose-Bisphosphate Aldolase, Putative, EC 4.1.2.13
   Glycerone-phosphate + Glyceraldehyde3-phosphate <-> D-fructose-1,6-bisphosphate  (cytosol)
   Genes: sutt:SUTMEG_20470

6. Fructose-1,6-Bisphosphatase, Putative / D-Fructose-1,6-Bisphosphate 1-Phosphohydrolase, Putative / Fbpase, Putative, EC 3.1.3.11
   H2O + D-fructose-1,6-bisphosphate <-> Phosphate + D-fructose-6-phosphate  (cytosol)
   Genes: sutt:SUTMEG_20680

7. 5,10-methylenetetrahydromethanopterin:glycine hydroxymethyltransferase, EC 2.1.2.-, 2.1.2.1
   H4MPT + L-Serine <-> 5,10-Methylenetetrahydromethanopterin + H2O + Glycine  (cytosol)
   Genes: sutt:SUTMEG_03680